A KEGG organism pathway
Organism: Novosphingobium ginsenosidimutans (Prokaryotes > Bacteria > Alphaproteobacteria > Novosphingobium)
The steps and any description are KEGG's general ones. This genome's genes are matched to them by orthology.

Reaction sequence 1
1) Phosphoenolpyruvate + CO2 => Oxaloacetate. Orthophosphate + Oxaloacetate <=> H2O + Phosphoenolpyruvate + CO2 (R00345, EC 4.1.1.31). Catalysed by phosphoenolpyruvate carboxylase: FRF71_03540.
2) Oxaloacetate => (S)-Malate. (S)-Malate + NAD+ <=> Oxaloacetate + NADH + H+ (R00342, EC 1.1.1.37). Catalysed by malate dehydrogenase: mdh (FRF71_00905).

Reaction sequence 2
1) (S)-Malate <=> Pyruvate + CO2. (S)-Malate + NADP+ <=> Pyruvate + CO2 + NADPH + H+ (R00216, EC 1.1.1.40). Catalysed by malate dehydrogenase (oxaloacetate-decarboxylating)(NADP+): FRF71_07155.
2) Pyruvate => Phosphoenolpyruvate. ATP + Pyruvate + Orthophosphate <=> AMP + Phosphoenolpyruvate + Diphosphate (R00206, EC 2.7.9.1). Catalysed by pyruvate, orthophosphate dikinase: FRF71_13850.

Reaction sequence 3 (genes listed for only part of it)
1) CO2 + D-Ribulose 1,5-bisphosphate => 3-Phospho-D-glycerate. Reaction R00024. No gene is listed for this step.
2) 3-Phospho-D-glycerate => 3-Phospho-D-glyceroyl phosphate. ATP + 3-Phospho-D-glycerate <=> ADP + 3-Phospho-D-glyceroyl phosphate (R01512, EC 2.7.2.3). Catalysed by phosphoglycerate kinase: FRF71_12570.
3) 3-Phospho-D-glyceroyl phosphate => D-Glyceraldehyde 3-phosphate. D-Glyceraldehyde 3-phosphate + Orthophosphate + NAD+ <=> 3-Phospho-D-glyceroyl phosphate + NADH + H+ (R01061, EC 1.2.1.12). Catalysed by glyceraldehyde 3-phosphate dehydrogenase (phosphorylating): gap (FRF71_12565).
4) D-Glyceraldehyde 3-phosphate <=> Glycerone phosphate (R01015, EC 5.3.1.1). Catalysed by triosephosphate isomerase (TIM): FRF71_11860.
5) D-Glyceraldehyde 3-phosphate + Glycerone phosphate => D-Fructose 1,6-bisphosphate. D-Fructose 1,6-bisphosphate <=> Glycerone phosphate + D-Glyceraldehyde 3-phosphate (R01068, EC 4.1.2.13). Catalysed by fructose-bisphosphate aldolase, class I: FRF71_12575.
6) D-Fructose 1,6-bisphosphate => D-Fructose 6-phosphate. D-Fructose 1,6-bisphosphate + H2O <=> D-Fructose 6-phosphate + Orthophosphate (R00762, EC 3.1.3.11). Catalysed by fructose-1,6-bisphosphatase II / sedoheptulose-1,7-bisphosphatase: glpX (FRF71_06915).
7) D-Fructose 6-phosphate + D-Glyceraldehyde 3-phosphate <=> D-Erythrose 4-phosphate + D-Xylulose 5-phosphate (R01067, EC 2.2.1.1). Catalysed by transketolase: tkt (FRF71_12560).
8) D-Erythrose 4-phosphate + Glycerone phosphate => Sedoheptulose 1,7-bisphosphate. Sedoheptulose 1,7-bisphosphate <=> Glycerone phosphate + D-Erythrose 4-phosphate (R01829, EC 4.1.2.13). Catalysed by fructose-bisphosphate aldolase, class I: FRF71_12575.
9) From the product of step 7: D-Erythrose 4-phosphate + D-Fructose 6-phosphate => Sedoheptulose 7-phosphate + D-Glyceraldehyde 3-phosphate. Sedoheptulose 7-phosphate + D-Glyceraldehyde 3-phosphate <=> D-Erythrose 4-phosphate + D-Fructose 6-phosphate (R08575, EC 2.2.1.2). Catalysed by transaldolase: fsa (FRF71_14520).
10) From the product of step 8: Sedoheptulose 1,7-bisphosphate => Sedoheptulose 7-phosphate. Sedoheptulose 1,7-bisphosphate + H2O <=> Sedoheptulose 7-phosphate + Orthophosphate (R01845, EC 3.1.3.11, 3.1.3.37). Catalysed by fructose-1,6-bisphosphatase II / sedoheptulose-1,7-bisphosphatase: glpX.
11) Sedoheptulose 7-phosphate + D-Glyceraldehyde 3-phosphate <=> D-Ribose 5-phosphate + D-Xylulose 5-phosphate (R01641, EC 2.2.1.1). Catalysed by transketolase: tkt.
12) D-Ribose 5-phosphate <=> D-Ribulose 5-phosphate (R01056, EC 5.3.1.6). Catalysed by ribose 5-phosphate isomerase B: rpiB (FRF71_14090).
13) From the product of step 11: D-Xylulose 5-phosphate => D-Ribulose 5-phosphate. D-Ribulose 5-phosphate <=> D-Xylulose 5-phosphate (R01529, EC 5.1.3.1). Catalysed by ribulose-phosphate 3-epimerase: FRF71_04990.
14) D-Ribulose 5-phosphate => D-Ribulose 1,5-bisphosphate. Reaction R01523. No gene is listed for this step.

Further reactions
- Oxaloacetate => Phosphoenolpyruvate. ATP + Oxaloacetate <=> ADP + Phosphoenolpyruvate + CO2 (R00341, EC 4.1.1.49). Catalysed by phosphoenolpyruvate carboxykinase (ATP): FRF71_14805.

The pathway described above: Carbon fixation in photosynthetic organisms - Novosphingobium ginsenosidimutans
KEGG pathway ngf00710
Class: Metabolism > Energy metabolism

Modules complete in this genome
- CAM (Crassulacean acid metabolism), dark (M00168)
- CAM (Crassulacean acid metabolism), light (M00169)
